cutin biosynthesis

Organism: Lactuca sativa
Source: LettuceCyc enzyme list, placed on PMN pathways by enzyme name (computationally predicted pathway/genome database)

Reaction steps:
1. oleoyl-CoA + H2O => H+ + oleate + coenzyme A (EC 3.1.2.2; RXN-9666)
   no enzyme is linked to this step in the database
2. oleate + dioxygen + a reduced [NADPH-hemoprotein reductase] => 18-hydroxyoleate + an oxidized [NADPH-hemoprotein reductase] + H2O (EC 1.14.14.80; RXN-16400)
   no enzyme is linked to this step in the database
3. 18-hydroxyoleate + NADP+ => 18-oxo-oleate + NADPH + H+ (EC 1.1.1; RXN-16416)
   enzyme: 18-hydroxyoleate dehydrogenase, encoded by LSAT_1_V5_GN_2_130341, LSAT_1_V5_GN_5_135281, LSAT_1_V5_GN_6_12881, LSAT_1_V5_GN_1_35540, LSAT_1_V5_GN_1_35440, LSAT_1_V5_GN_3_4120
4. 18-oxo-oleate + NADP+ + H2O => α,ω-9Z-octadecenedioate + NADPH + 2 H+ (EC 1.2.1; RXN-16417)
   no enzyme is linked to this step in the database
5. a hydroperoxy-fatty-acyl-[lipid] + oleate => 9,10-epoxystearate + a hydroxy-fatty-acyl-[lipid] (EC 1.11.2.3; RXN-9804)
   no enzyme is linked to this step in the database
   follows step 1
6. 9,10-epoxystearate + dioxygen + a reduced [NADPH-hemoprotein reductase] => 9,10-epoxy-18-hydroxystearate + H2O + an oxidized [NADPH-hemoprotein reductase] (EC 1.14.14.80; RXN-9805)
   no enzyme is linked to this step in the database
7. a hydroperoxy-fatty-acyl-[lipid] + 18-hydroxyoleate => 9,10-epoxy-18-hydroxystearate + a hydroxy-fatty-acyl-[lipid] (EC 1.11.2.3; RXN-1064)
   no enzyme is linked to this step in the database
   follows step 2
8. 9,10-epoxy-18-hydroxystearate + H2O => 9,10,18-trihydroxystearate (EC 3.3.2; RXN-1065)
   no enzyme is linked to this step in the database
   follows step 6
9. 9,10-epoxystearate + H2O => (9R,10S)-dihydroxystearate (EC 3.3.2; RXN-9806)
   no enzyme is linked to this step in the database
   follows step 5
10. (9R,10S)-dihydroxystearate + dioxygen + a reduced [NADPH-hemoprotein reductase] => 9,10,18-trihydroxystearate + H2O + an oxidized [NADPH-hemoprotein reductase] (EC 1.14.14.80; RXN-9807)
   no enzyme is linked to this step in the database
11. palmitoyl-CoA + H2O => H+ + palmitate + coenzyme A (EC 3.1.2.2; PALMITOYL-COA-HYDROLASE-RXN)
   enzyme: palmitoyl-CoA thioesterase, encoded by LSAT_1_V5_GN_2_40220, LSAT_1_V5_GN_4_133140, LSAT_1_V5_GN_5_176401, LSAT_1_V5_GN_7_4420, LSAT_1_V5_GN_7_4460, LSAT_1_V5_GN_8_74941
12. palmitate + dioxygen + a reduced [NADPH-hemoprotein reductase] => 16-hydroxypalmitate + an oxidized [NADPH-hemoprotein reductase] + H2O (EC 1.14.14.80; RXN-16398)
   no enzyme is linked to this step in the database
13. 16-hydroxypalmitate + NADP+ => H+ + 16-oxo-palmitate + NADPH (EC 1.1.1; RXN-9802)
   enzyme: 16-hydroxypalmitate dehydrogenase, encoded by LSAT_1_V5_GN_2_130341, LSAT_1_V5_GN_5_135281, LSAT_1_V5_GN_6_12881, LSAT_1_V5_GN_1_35540, LSAT_1_V5_GN_1_35440, LSAT_1_V5_GN_3_4120
14. 16-oxo-palmitate + NADP+ + H2O => 2 H+ + hexadecanedioate + NADPH (EC 1.2.1; RXN-9803)
   no enzyme is linked to this step in the database
15. 16-hydroxypalmitate + coenzyme A + ATP => 16-hydroxypalmitoyl-CoA + diphosphate + AMP (EC 6.2.1.3; RXN-16389)
   no enzyme is linked to this step in the database
   follows step 12
16. 16-hydroxypalmitoyl-CoA + NADPH + dioxygen + H+ => 10,16-dihydroxypalmitoyl-CoA + NADP+ + H2O (EC 1.14.13; RXN-1062)
   no enzyme is linked to this step in the database

Genes (12): LSAT_1_V5_GN_2_130341, LSAT_1_V5_GN_5_135281, LSAT_1_V5_GN_6_12881, LSAT_1_V5_GN_1_35540, LSAT_1_V5_GN_1_35440, LSAT_1_V5_GN_3_4120, LSAT_1_V5_GN_2_40220, LSAT_1_V5_GN_4_133140, LSAT_1_V5_GN_5_176401, LSAT_1_V5_GN_7_4420, LSAT_1_V5_GN_7_4460, LSAT_1_V5_GN_8_74941

Identifier: PWY-321
Synonyms: cutin monomer biosynthesis
Pathway class: Epidermal Structures; Fatty Acid and Lipid Biosynthesis
Evidence in the reference record: experimental
References: PMID 18440267, 11493698, 17868380, 16404574

Summary (from the reference record of this pathway):
Above-ground epidermal surfaces of vascular plants are covered by a lipophilic layer known as the cuticle. The cuticle functions as a barrier to control the movement of gas, water and solute, as well as plant pathogens. Plant cuticles are composed of cutin and cuticular wax. Cutin is a polymer comprised of cutin monomers that are attached to each other by an ester linkage. Cutin monomers include C16 and C18 fatty acids and their derivatives, and glycerol. Among the fatty acid derivatives, ω-hydroxy-, polyhydroxy-, and epoxy-fatty acids are typical cutin monomers. α,ω-dicarboxylic acids are signatures of suberin (see suberin monomers biosynthesis), and are generally found in trace level in cutin. However, they count for more than 50% of cutin monomers in Arabidopsis. Among the enzymes characterized for the pathway, the Arabidopsis CYP86A8 and CYP94C1 both catalyze ω:-hydroxylation of fatty acids. However they displayed distinct substrate specificities. While, CYP86A8 was capable hydroxylate palmitate and stearate, but not expoxy fatty acids[PMID 11493698], CYP94C1 more effectively metabolized the latter[PMID 17868380]. A CYP P450 activity detected in soybean also had preference towards fatty acid epoxides.
